A KEGG organism pathway
Organism: Cryptococcus decagattii (Eukaryotes > Fungi > Basidiomycetes > Tremellomycetes)
The steps and any description are KEGG's general ones. This genome's genes are matched to them by orthology.

[Genes]
  IAS62_003122 (89989895): glycogen synthase kinase 3 beta [K03083; EC 2.7.11.26]
  IAS62_001034 (89987809): Ras-related C3 botulinum toxin substrate 1 [K04392]
  IAS62_006252 (89993020): Ras-related C3 botulinum toxin substrate 1 [K04392]
  IAS62_003738 (89990510): cell division control protein 42 [K04393]
  IAS62_006224 (89992993): cell division control protein 42 [K04393]
  IAS62_005617 (89992387): paxillin [K05760]
  IAS62_004098 (89990870): serine/threonine-protein kinase mTOR [K07203; EC 2.7.11.1]

The pathway described above: Integrin signaling - Cryptococcus decagattii
KEGG pathway cdec04518
